Mitophagy - animal - Camelus ferus (Wild Bactrian camel)
KEGG pathway cfr04137
Organism: Camelus ferus (Wild Bactrian camel) (Eukaryotes > Animals > Mammals > Artiodactyla)
The steps and any description are KEGG's general ones. This genome's genes are matched to them by orthology.
Class: Cellular Processes > Transport and catabolism

Mitochondria act as the energy powerhouse of the cell, and are essential for eukaryotic cells to grow and function normally. However, deleterious byproducts of oxidative phosphorylation process called reactive oxidative species (ROS) lead to mitochondrial dysfunction. If the damage is too excessive to be repaired, such mitochondria are selectively recognized and targeted for degradation by a specific mode of autophagy, termed mitophagy. The loss of the mitochondrial membrane potential can induce mitophagy, involving the kinase PINK1 and the E3 ligase Parkin. PINK1 serves as the sensor for the mitochondrial depolarization and recruits Parkin, followed by ubiquitin-dependent recruitment of mitophagy receptors. There are also several PINK1/Parkin-independent mitophagy pathways, in which a group of LIR-containing receptors are required in response to different stimuli. Mitophagy contributes to the maintenance of a healthy mitochondrial network and the prevention of programmed cell death.

## Interactions and regulation (reference wiring, genes placed by orthology)
Key: -> activation, -| inhibition, => induced expression, =| repressed expression, --- binding, -+- dissociation, ..> indirect effect, -/- lost interaction, ... state change.
AMFR -> the complex of RPS27A group (RPS27A, UBB, UBC, 102508136 [RP-L40e]) + MFN1 group (MFN1, MFN2, RHOT1, RHOT2, FKBP8, TOMM70) (ubiquitination)
SMURF2/SMURF1 -> the complex of RPS27A group + MFN1 group (ubiquitination)
TRAF2 -> the complex of RPS27A group + MFN1 group (ubiquitination)
MARCHF5 -> the complex of RPS27A group + MFN1 group (ubiquitination)
AMBRA1 -> PINK1; HUWE1
PINK1 -> BCL2L1 (phosphorylation)
BCL2L1 -| PGAM5
PGAM5 -| FUNDC1 (dephosphorylation)
FUNDC1 --- GABARAP group (GABARAP, GABARAPL2, MAP1LC3A, MAP1LC3B, 102512965 [GABARAP])
HUWE1 -> the complex of RPS27A group + MFN1 group (ubiquitination)
the complex of PINK1 + TOMM40L/TOMM40 + TOMM70 + TOMM20L/TOMM20 + TOMM7/106729490 [TOM7] -> SIAH1; ARIH1; BECN1/BECN2
the complex of PINK1 + TOMM40L/TOMM40 + TOMM70 + TOMM20L/TOMM20 + TOMM7/106729490 [TOM7] -> PRKN (phosphorylation)
ARIH1 -> the complex of RPS27A group + MFN1 group (ubiquitination)
SIAH1 -> the complex of RPS27A group + MFN1 group (ubiquitination)
PRKN -> the complex of RPS27A group + MFN1 group (ubiquitination)
PRKN -| MFN2
MFN2 --- OPA1
MUL1 -> the complex of RPS27A group + MFN1 group (ubiquitination)
TBK1 -> SQSTM1; CALCOCO2; OPTN (phosphorylation)
CALCOCO2 --- GABARAP group
SQSTM1 --- GABARAP group
OPTN --- GABARAP group
USP8 -> PRKN
USP15 -| MFN1 group
MFN1 group --- TAX1BP1; SQSTM1; CALCOCO2; OPTN; NBR1
TAX1BP1 --- GABARAP group
NBR1 --- GABARAP group
USP30 -| MFN1 group
CSNK2A2/CSNK2A1/CSNK2B -| FUNDC1 (phosphorylation)
SRC -| FUNDC1 (phosphorylation)
ULK1 -> FUNDC1; BNIP3; BNIP3L (phosphorylation)
BNIP3L --- GABARAP group
BNIP3 --- GABARAP group
EIF2AK3 phosphorylates EIF2S1
EIF2S1 -> ATF4
ATF4 => PRKN
HRAS group (HRAS, KRAS, NRAS, MRAS, RRAS, RRAS2) -> HIF1A (indirect effect)
HIF1A => BNIP3; BNIP3L
MAPK8/MAPK10/MAPK9 -> JUN (phosphorylation)
E2F1 => BNIP3
RELA =| BNIP3
BCL2L13 --- GABARAP group
FKBP8 --- GABARAP group
MUL1 --- GABARAP group
SAMM50 --- GABARAP group
PHB2 --- GABARAP group
NLRX1 --- GABARAP group
MTX2/MTX3/MTX1 --- GABARAP group
FOXO3 -> CITED2
CITED2 =| BNIP3L
SP1 => BNIP3L
TP53 => BNIP3L
102512548 [RABGEF1] -> RAB5A/RAB5B/RAB5C
the complex of MON1B/MON1A + CCZ1 -> RAB7A/RAB7B
PRKN -> MITF; TFEB; TFE3 (indirect effect)
FIS1/102506467 [FIS1] -> TBC1D15/TBC1D17
TBC1D15/TBC1D17 -> RAB7A/RAB7B

## Genes
HRAS (102524334): GTPase HRas isoform X1 [K02833]
102508136: ubiquitin-60S ribosomal protein L40 isoform X4 [K02927]
RPS27A (102520555): ubiquitin-40S ribosomal protein S27a [K02977]
CSNK2A2 (102507420): casein kinase II subunit alpha' isoform X1 [K03097; EC 2.7.11.1]
CSNK2A1 (102513219): LOW QUALITY PROTEIN: casein kinase II subunit alpha [K03097; EC 2.7.11.1]
CSNK2B (102513954): casein kinase II subunit beta [K03115]
TRAF2 (102511649): TNF receptor-associated factor 2 isoform X1 [K03173; EC 2.3.2.27]
EIF2S1 (102518617): eukaryotic translation initiation factor 2 subunit 1 [K03237]
ATF4 (102508076): cyclic AMP-dependent transcription factor ATF-4 [K04374]
MAPK8 (102503577): mitogen-activated protein kinase 8 isoform X1 [K04440; EC 2.7.11.24]
MAPK10 (102509448): mitogen-activated protein kinase 10 isoform X1 [K04440; EC 2.7.11.24]
MAPK9 (102518561): mitogen-activated protein kinase 9 isoform X1 [K04440; EC 2.7.11.24]
JUN (102516943): transcription factor AP-1 [K04448]
TP53 (102524476): cellular tumor antigen p53 [K04451]
SIAH1 (102522907): E3 ubiquitin-protein ligase SIAH1 isoform X2 [K04506; EC 2.3.2.27]
PRKN (102508809): E3 ubiquitin-protein ligase parkin isoform X1 [K04556; EC 2.3.2.31]
BCL2L1 (102504996): bcl-2-like protein 1 isoform X2 [K04570]
SMURF2 (102507049): E3 ubiquitin-protein ligase SMURF2 [K04678; EC 2.3.2.26]
SMURF1 (102514579): E3 ubiquitin-protein ligase SMURF1 isoform X1 [K04678; EC 2.3.2.26]
SP1 (102520683): transcription factor Sp1 [K04684]
RELA (102506204): transcription factor p65 isoform X1 [K04735]
TBK1 (102514948): serine/threonine-protein kinase TBK1 isoform X1 [K05410; EC 2.7.11.10]
PINK1 (102521586): serine/threonine-protein kinase PINK1, mitochondrial isoform X1 [K05688; EC 2.7.11.1]
SRC (102520048): proto-oncogene tyrosine-protein kinase Src isoform X1 [K05704; EC 2.7.10.2]
MFN2 (102504460): mitofusin-2 isoform X1 [K06030; EC 3.6.5.-]
SAMM50 (102515989): sorting and assembly machinery component 50 homolog [K07277]
KRAS (102516372): GTPase KRas isoform X1 [K07827]
NRAS (102509562): GTPase NRas [K07828]
RRAS (102517735): ras-related protein R-Ras [K07829]
RRAS2 (102522438): ras-related protein R-Ras2 [K07830]
MRAS (102518807): ras-related protein M-Ras isoform X1 [K07831]
RHOT1 (102513425): mitochondrial Rho GTPase 1 [K07870; EC 3.6.5.-]
RHOT2 (102504184): mitochondrial Rho GTPase 2 [K07871; EC 3.6.5.-]
RAB5A (102515139): ras-related protein Rab-5A [K07887]
RAB5B (102505264): ras-related protein Rab-5B isoform X1 [K07888]
RAB5C (102510298): ras-related protein Rab-5C [K07889]
RAB7A (102522214): ras-related protein Rab-7a [K07897; EC 3.6.5.2]
RAB7B (102520756): Ras-related protein Rab-7B [K07898]
HIF1A (102514077): hypoxia-inducible factor 1-alpha isoform X1 [K08268]
BECN1 (102515881): beclin-1 isoform X3 [K08334]
BECN2 (102517297): beclin-2 [K08334]
102512965: gamma-aminobutyric acid receptor-associated protein-like 1 [K08341]
GABARAP (102517242): gamma-aminobutyric acid receptor-associated protein [K08341]
GABARAPL2 (102524238): gamma-aminobutyric acid receptor-associated protein-like 2 isoform X1 [K08341]
UBC (102512304): ubiquitin B/C [K08770]
UBB (102516164): polyubiquitin-B [K08770]
EIF2AK3 (102523410): eukaryotic translation initiation factor 2-alpha kinase 3 isoform X1 [K08860; EC 2.7.11.1]
TFE3 (102508358): transcription factor E3 [K09105]
FOXO3 (102513603): LOW QUALITY PROTEIN: forkhead box protein O3 [K09408]
MITF (102513508): microphthalmia-associated transcription factor isoform X1 [K09455]
FKBP8 (102508937): peptidyl-prolyl cis-trans isomerase FKBP8 isoform X1 [K09574; EC 5.2.1.8]
MAP1LC3A (102505462): microtubule-associated proteins 1A/1B light chain 3A [K10435]
MAP1LC3B (102509665): microtubule-associated proteins 1A/1B light chain 3B [K10435]
HUWE1 (102522120): E3 ubiquitin-protein ligase HUWE1 isoform X1 [K10592; EC 2.3.2.26]
AMFR (102504118): E3 ubiquitin-protein ligase AMFR isoform X1 [K10636; EC 2.3.2.36]
MARCHF5 (102505448): E3 ubiquitin-protein ligase MARCH5 isoform X1 [K10660; EC 2.3.2.27]
TOMM40L (102504032): mitochondrial import receptor subunit TOM40B [K11518]
TOMM40 (102507566): mitochondrial import receptor subunit TOM40 homolog [K11518]
USP8 (102516443): ubiquitin carboxyl-terminal hydrolase 8 [K11839; EC 3.4.19.12]
USP30 (102512727): ubiquitin carboxyl-terminal hydrolase 30 isoform X1 [K11851; EC 3.4.19.12]
ARIH1 (102523661): E3 ubiquitin-protein ligase ARIH1 [K11968; EC 2.3.2.31]
NLRX1 (102511509): NLR family member X1 [K12653]
VCP (102508944): transitional endoplasmic reticulum ATPase [K13525]
SQSTM1 (102519914): sequestosome-1 [K14381]
BNIP3 (102512577): BCL2\/adenovirus E1B 19 kDa protein-interacting protein 3 [K15464]
BNIP3L (102514883): BCL2\/adenovirus E1B 19 kDa protein-interacting protein 3-like [K15465]
BCL2L13 (102522621): Bcl-2-like protein 13 [K15485]
TFEB (102523351): transcription factor EB [K15590]
PGAM5 (102510261): serine\/threonine-protein phosphatase PGAM5, mitochondrial isoform X1 [K15637; EC 3.1.3.16]
MUL1 (102509844): mitochondrial ubiquitin ligase activator of NFKB 1 [K15688; EC 2.3.2.27]
OPA1 (102506030): dynamin-like 120 kDa protein, mitochondrial isoform X1 [K17079; EC 3.6.5.5]
PHB2 (102515863): prohibitin-2 [K17081]
E2F1 (102517851): transcription factor E2F1 [K17454]
TOMM70 (102517937): mitochondrial import receptor subunit TOM70 [K17768]
TOMM20L (102515532): TOMM20-like protein 1 isoform X1 [K17770]
TOMM20 (102524096): mitochondrial import receptor subunit TOM20 homolog [K17770]
106729490: mitochondrial import receptor subunit TOM7 homolog [K17771]
TOMM7 (116664928): mitochondrial import receptor subunit TOM7 homolog [K17771]
MTX2 (102506762): metaxin [K17776]
MTX3 (102508940): metaxin [K17776]
MTX1 (102520856): metaxin [K17776]
ATG9A (102520927): autophagy-related protein 9 [K17907]
ATG9B (102524561): autophagy-related protein 9 [K17907]
102506467: mitochondrial fission 1 protein [K17969]
FIS1 (116656676): mitochondrial fission 1 protein [K17969]
AMBRA1 (102512599): activating molecule in BECN1-regulated autophagy protein 1 isoform X1 [K17985]
FUNDC1 (102504241): FUN14 domain-containing protein 1 [K17986]
NBR1 (102511757): next to BRCA1 gene 1 protein [K17987]
TBC1D17 (102515710): TBC1 domain family member 17 [K19945]
OPTN (102505918): optineurin isoform X1 [K19946]
102512548: Rab5 GDP/GTP exchange factor [K20131]
TBC1D15 (102512890): TBC1 domain family member 15 [K20168]
MON1B (102505496): vacuolar fusion protein MON1 [K20195]
MON1A (102524374): vacuolar fusion protein MON1 [K20195]
USP15 (102517430): ubiquitin carboxyl-terminal hydrolase 15 isoform X1 [K21343; EC 3.4.19.12]
TAX1BP1 (102507211): Tax1-binding protein 1 [K21347]
CALCOCO2 (102511598): calcium-binding and coiled-coil domain-containing protein 2 [K21348]
MFN1 (102522742): mitofusin-1 [K21356; EC 3.6.5.-]
ULK1 (102508563): serine/threonine-protein kinase ULK1 isoform X1 [K21357; EC 2.7.11.1]
CITED2 (102504784): Cbp/p300-interacting transactivator 2 [K21361]
CCZ1 (102509359): vacuolar fusion protein CCZ1, animal type [K27045]
